Organism: Secale cereale
Source: MapMan bin assignment (PLAZA 5.0)

Genes assigned to this bin (2):
- GWHGASIY027897
- GWHGASIY027786

MapMan bin: RNA processing > RNA surveillance > exosome complex > EXO9 core complex > component CSL4
Identifier: 16.4.1.1.8
Parent bin: RNA processing > RNA surveillance > exosome complex > EXO9 core complex
